Organism: Streptococcus viridans. Proteins placed by automatic annotation (unreviewed entries).

Sub-pathway: IMP from hypoxanthine
Step 1 of 1: hypoxanthine phosphoribosyltransferase (EC 2.4.2.8). Genes: hpt (NCTC3166_00013, A0A3S4L433)
  IMP + diphosphate = hypoxanthine + 5-phospho-alpha-D-ribose 1-diphosphate [RHEA:17973]
  GMP + diphosphate = guanine + 5-phospho-alpha-D-ribose 1-diphosphate [RHEA:25424]

Pathway: IMP biosynthesis via salvage pathway (purine metabolism) in Streptococcus viridans.
